Tetrahydrofolate biosynthesis in Crocosphaera subtropica ATCC 51142

Class: Cofactor biosynthesis. Proteins placed by automatic annotation (unreviewed entries).

Sub-pathway: 2-amino-4-hydroxy-6-hydroxymethyl-7,8-dihydropteridine diphosphate from 7,8-dihydroneopterin triphosphate
Step 3 of 4: dihydroneopterin aldolase (EC 4.1.2.25). Genes: folB (cce_4420, B1WUB4)
  7,8-dihydroneopterin = 6-hydroxymethyl-7,8-dihydropterin + glycolaldehyde [RHEA:10540]
Step 4 of 4: 2-amino-4-hydroxy-6-hydroxymethyldihydropteridine diphosphokinase (EC 2.7.6.3). Genes: folK (cce_2591, B1WSF3)
  6-hydroxymethyl-7,8-dihydropterin + ATP = (7,8-dihydropterin-6-yl)methyl diphosphate + AMP + H(+) [RHEA:11412]

Sub-pathway: 7,8-dihydrofolate from 2-amino-4-hydroxy-6-hydroxymethyl-7,8-dihydropteridine diphosphate and 4-aminobenzoate
Step 1 of 2: dihydropteroate synthase (EC 2.5.1.15). Genes: folP (cce_4305, B1WSS4)
  (7,8-dihydropterin-6-yl)methyl diphosphate + 4-aminobenzoate = 7,8-dihydropteroate + diphosphate [RHEA:19949]
